Mitochondrial fatty acid beta-oxidation in Hylia prasina

Class: Lipid metabolism. Proteins placed by automatic annotation (unreviewed entries).

Member: medium-chain acyl-CoA dehydrogenase (EC 1.3.8.7). Genes: Acadm_0 (HYLPRA_R11407, A0A7K5WET7)
  hexanoyl-CoA + oxidized [electron-transfer flavoprotein] + H(+) = (2E)-hexenoyl-CoA + reduced [electron-transfer flavoprotein] [RHEA:43464]
  tetradecanoyl-CoA + oxidized [electron-transfer flavoprotein] + H(+) = (2E)-tetradecenoyl-CoA + reduced [electron-transfer flavoprotein] [RHEA:47316]
  oxidized [electron-transfer flavoprotein] + hexadecanoyl-CoA + H(+) = (2E)-hexadecenoyl-CoA + reduced [electron-transfer flavoprotein] [RHEA:43448]
  dodecanoyl-CoA + oxidized [electron-transfer flavoprotein] + H(+) = (2E)-dodecenoyl-CoA + reduced [electron-transfer flavoprotein] [RHEA:47296]
  a medium-chain 2,3-saturated fatty acyl-CoA + oxidized [electron-transfer flavoprotein] + H(+) = a medium-chain (2E)-enoyl-CoA + reduced [electron-transfer flavoprotein] [RHEA:14477]
  pentanoyl-CoA + oxidized [electron-transfer flavoprotein] + H(+) = (2E)-pentenoyl-CoA + reduced [electron-transfer flavoprotein] [RHEA:43456]
  decanoyl-CoA + oxidized [electron-transfer flavoprotein] + H(+) = (2E)-decenoyl-CoA + reduced [electron-transfer flavoprotein] [RHEA:48176]
  octanoyl-CoA + oxidized [electron-transfer flavoprotein] + H(+) = (2E)-octenoyl-CoA + reduced [electron-transfer flavoprotein] [RHEA:48180]
Member: long-chain-acyl-CoA dehydrogenase (EC 1.3.8.8). Genes: Acadl (HYLPRA_R05846, A0A7K5WBL2)
  hexanoyl-CoA + oxidized [electron-transfer flavoprotein] + H(+) = (2E)-hexenoyl-CoA + reduced [electron-transfer flavoprotein] [RHEA:43464]
  tetradecanoyl-CoA + oxidized [electron-transfer flavoprotein] + H(+) = (2E)-tetradecenoyl-CoA + reduced [electron-transfer flavoprotein] [RHEA:47316]
  oxidized [electron-transfer flavoprotein] + hexadecanoyl-CoA + H(+) = (2E)-hexadecenoyl-CoA + reduced [electron-transfer flavoprotein] [RHEA:43448]
  dodecanoyl-CoA + oxidized [electron-transfer flavoprotein] + H(+) = (2E)-dodecenoyl-CoA + reduced [electron-transfer flavoprotein] [RHEA:47296]
  decanoyl-CoA + oxidized [electron-transfer flavoprotein] + H(+) = (2E)-decenoyl-CoA + reduced [electron-transfer flavoprotein] [RHEA:48176]
  octanoyl-CoA + oxidized [electron-transfer flavoprotein] + H(+) = (2E)-octenoyl-CoA + reduced [electron-transfer flavoprotein] [RHEA:48180]
  octadecanoyl-CoA + oxidized [electron-transfer flavoprotein] + H(+) = (2E)-octadecenoyl-CoA + reduced [electron-transfer flavoprotein] [RHEA:47240]
  a long-chain 2,3-saturated fatty acyl-CoA + oxidized [electron-transfer flavoprotein] + H(+) = a long-chain (2E)-enoyl-CoA + reduced [electron-transfer flavoprotein] [RHEA:17721]
  oxidized [electron-transfer flavoprotein] + (9Z)-octadecenoyl-CoA + H(+) = (2E,9Z)-octadecadienoyl-CoA + reduced [electron-transfer flavoprotein] [RHEA:47300]
  eicosanoyl-CoA + oxidized [electron-transfer flavoprotein] + H(+) = (2E)-eicosenoyl-CoA + reduced [electron-transfer flavoprotein] [RHEA:47236]
  docosanoyl-CoA + oxidized [electron-transfer flavoprotein] + H(+) = (2E)-docosenoyl-CoA + reduced [electron-transfer flavoprotein] [RHEA:47228]
  (5Z)-tetradecenoyl-CoA + oxidized [electron-transfer flavoprotein] + H(+) = (2E,5Z)-tetradecadienoyl-CoA + reduced [electron-transfer flavoprotein] [RHEA:47448]
  tetracosanoyl-CoA + oxidized [electron-transfer flavoprotein] + H(+) = (2E)-tetracosenoyl-CoA + reduced [electron-transfer flavoprotein] [RHEA:47232]
